Organism: Arabidopsis thaliana
Source: PlantRegMap
Method: promoter scan with the factor's binding motif, no further support

Genes with the motif in their promoter (392):
PKT3, SHA1, AT2G13463, AT2G19870, BAM1, AT3G29300, AT4G31510, AT2G22426, AKINBETA1, CYP71B4, AT5G07670, AT5G45660, AT5G59830, AT1G67865, AT5G07020, AT2G37820, YSL5, HB21, AT4G11180, AT4G40085, VPS2.2, IMPL2, MAP2A, AT4G16720, AT1G14686,
SMC6A, IQD18, AT1G57710, RPS17, AT3G47510, AT5G66550, PLPB, AT3G06530, AT5G41765, AT3G58035, AT5G08670, AT1G33320, AT3G44716, AT5G40400, AT1G44770, AT5G42620, AGL95, AT5G61997, CPN60A, AL2, AT4G26555, CPK17, AT1G48460, MIR832, AT2G29300,
VIM5, AT1G66720, AT4G33666, AT5G06970, AT1G34630, GUT2, AT1G53450, CYP71B3, AT5G02460, AT1G65570, AT2G36320, NUDT4, ARI8, BT4, AT5G45760, AT5G34869, AT4G26225, AT4G17350, AT4G10910, AT3G53810, AT5G60260, AT4G33145, AT3G17100, EDE1, AT1G49980,
SWEET8, EDA41, XXT5, AT5G17073, PFA-DSP3, LBD9, AT4G08760, AT1G19680, DIN9, AT5G53320, AIR9, AT3G49450, AT1G20820, AT3G44713, AT3G17380, AT1G23052, DiT2.2, AT3G28695, AT3G13350, AT5G08770, AT4G34540, AT1G35614, AT3G58470, FIB1, AT5G04210,
UGT76B1, CYP716A1, OXS3, DOT3, AT2G04340, PHF1, AT5G28520, AT1G14810, AT3G47090, KELP, RL2, AT3G29639, MYB104, AT4G24090, MCD1, AT1G67480, G18F, PDE340, AT5G40900, APC11, AT1G56520, AT5G57130, DRNL, AT2G37435, AT1G17255,
AT3G52070, AT2G09388, TLP9, AT4G34300, PI4K GAMMA 4, AT1G13550, AT1G67270, AT4G15970, AT3G49770, AT4G14840, AT2G16230, MLP31, UMAMIT23, PDE312, AT3G17020, AT1G67150, AT2G36540, SPL13B, AT3G57210, AT5G33300, AT1G63590, AT3G56230, AT5G05420, AT4G39600, PUP2,
SSP4b, AT3G23080, AT1G15530, AT3G57220, MLP329, AT1G55160, GPX3, CHX6B, AT1G04470, TTL1, CKS, LCR24, AT2G25690, AT3G58140, AT1G36675, ABCB13, AT1G49920, WIH2, AT1G50659, AT5G20840, AT1G11220, AT1G07135, AT5G57710, AT1G35880, FLA13,
AT3G24480, AT3G18282, AT3G52670, AT2G09838, AT2G37900, AT5G50450, MSI1, AT4G27450, KT2/3, AT1G63610, AT3G50720, AT5G53330, AT2G33090, MYB70, AT4G00920, AT1G08350, AT4G05250, PAP3, AT5G51680, J8, AT4G00980, GSTU22, ADF10, CLH1, PSAL,
AT2G33830, AT1G08360, AT5G54820, AT1G60160, AT3G32200, KLCR3, LCR73, CRF1, GXM3, EDA12, AtMT4b, AT1G56530, AT1G10380, AT4G12980, AT5G26260, TS1, CIB1, AT3G57440, AT1G29100, APT1, PR5K, AT1G53070, AT4G37290, JAZ8, AT4G01410,
AT1G74370, AT3G23160, AT1G63060, ARL2, ADS1, TPS14, AT1G69660, AT3G15780, NFXL2, CYP83B1, AT1G78750, AT1G14910, AT3G21390, HDS, AT5G16650, LCR20, ASD1, AT2G35820, AT4G18150, AT4G18440, AT1G54850, SYP122, AT1G72852, AT5G53230, AT5G58720,
emb1273, AT2G24460, AT3G25573, AT1G48970, cpHsc70-2, AT3G19900, AT5G16210, TBL12, AT4G33120, AT1G04910, AT1G05085, AT1G49750, AT5G29624, AT4G05475, AT3G45690, AT3G16432, NAGK, AT3G61520, AT3G48390, AT5G05965, ERF73, HK1, AT3G52060, AT2G22820, PERK14,
AT1G70030, AT4G01535, AT1G69840, AT3G27870, AT5G58375, ARA12, AT2G17000, AT3G07890, LRB1, AT2G44580, AT2G15830, AT3G56390, AT3G15070, SMAP1, UBA2A, BGLU44, HDG1, DTX1, SCPL13, AT4G26230, SAE1B, TTL, AT4G04601, SSR16, CCH,
AT5G26280, AT2G35070, AT1G77670, TED4, AT1G03720, AT3G56870, AT4G02480, AT3G58480, AT1G45000, UGT76E2, AT1G35710, ALDH11A3, AT3G23510, AT5G44080, LBD38, AT4G32920, AT5G04030, SERAT2;2, FLA3, AT1G69050, AT5G12950, BPC1, AT3G29050, AT2G23830, AT3G03990,
PDK, AT1G23690, UBC33, AT3G48070, AT4G02300, AT3G14960, AT2G43470, AT5G28190, WRKY75, AT4G33110, AT4G13990, SMT1, AT2G07290, SESA1, AT5G27850, AT5G30490, AT1G07750, SPL13A, STO, MUR1, NAC044, GRP9, AT3G20557, AT5G39080, HDG8,
AT4G21920, ABF1, AT1G44780, AT2G16290, LOI1, AT5G24790, BGLU45, AT1G68230, AT3G29720, PSF1, AT4G08280, AT5G63740, AT3G19595, AT1G53010, AT4G01330, AT2G29340, CXE20, CRR6, AT3G07750, AT1G08900, AT3G61870, AT1G77460, AT1G70900, AT3G48140, AT2G38240,
RTFL14, sks9, AT1G29310, AT1G19960, AT4G27885, AT1G55152, AT5G64460, EMB1006, AT1G24420, AT3G13662, AT2G42955, AT1G49930, AT1G73655, AT2G35080, AT3G53840, AT2G03930, AT2G15300

Regulon: AT2G38090 targets
Family: MYB
Product: Duplicated homeodomain-like superfamily protein
